Ligand: ICOS
Organism: Callithrix jacchus

Receptors in cell-cell communication lists:
1. ICOSLG: listed by ConnectomeDB2025; inferred from the human pair; PMID 23275603